MapMan bin: Multi-process regulation > Rop-GTPase regulatory system > GTPase interactive protein kinase (RBK/RRK)
Species: Acer truncatum
Database: MapMan bin assignment (PLAZA 5.0)
Identifier: 27.4.7
Parent bin: Multi-process regulation > Rop-GTPase regulatory system

Genes assigned to this bin (6):
- Atru.chr5.1318
- Atru.chr7.578
- Atru.chr3.1233
- Atru.chr2.523
- Atru.chr7.590
- Atru.chr4.2713
